A KEGG organism pathway
Organism: Eutypa lata (Eukaryotes > Fungi > Ascomycetes > Sordariomycetes)
Genes are placed on KEGG's reference pathway by orthology. The organism may not use every step.
Only part of this genome's gene assignments is listed here.

## Reactions
Norsolorinic acid => (1'S)-Averantin. (1'S)-Averantin + NADP+ <=> Norsolorinic acid + NADPH + H+ (R10309, EC 1.1.1.349). Catalysed by norsolorinic acid ketoreductase: UCREL1_771, UCREL1_8646.
Acetyl-CoA => Malonyl-CoA. ATP + Acetyl-CoA + HCO3- <=> ADP + Orthophosphate + Malonyl-CoA (R00742, EC 6.4.1.2). Catalysed by acetyl-CoA carboxylase / biotin carboxylase 1: UCREL1_5819.

The pathway described above: Aflatoxin biosynthesis - Eutypa lata
KEGG pathway ela00254
Class: Metabolism > Biosynthesis of other secondary metabolites
